Organism: Sphingomonas aerophila. Proteins placed by automatic annotation (unreviewed entries).

Sub-pathway: CDP-diacylglycerol from sn-glycerol 3-phosphate
Step 3 of 3: phosphatidate cytidylyltransferase (EC 2.7.7.41). Genes: FHS94_001533 (A0A7W9EVG8)
  a 1,2-diacyl-sn-glycero-3-phosphate + CTP + H(+) = a CDP-1,2-diacyl-sn-glycerol + diphosphate [RHEA:16229]

Pathway: CDP-diacylglycerol biosynthesis (phospholipid metabolism) in Sphingomonas aerophila.
